RNA biosynthesis > RNA polymerase II-dependent transcription > transcription co-activation > MEDIATOR complex > head module > component MED30
Aquilegia oxysepala, MapMan bin assignment (PLAZA 5.0)

Identifier: 15.3.4.4.1.10
Parent bin: RNA biosynthesis > RNA polymerase II-dependent transcription > transcription co-activation > MEDIATOR complex > head module

Genes assigned to this bin (2):
- Aqoxy3G00618
- Aqoxy3G01572
